Thiamine metabolism - Sciurus vulgaris (Eurasian red squirrel)
KEGG pathway svul00730
Organism: Sciurus vulgaris (Eurasian red squirrel)
Derived from the reference map by orthology, which does not show that the pathway is active here.
Only part of this genome's gene assignments is listed here.
Class: Metabolism > Metabolism of cofactors and vitamins

Reactions
* Thiamin triphosphate => Thiamin diphosphate. Thiamin triphosphate + H2O <=> Thiamin diphosphate + Orthophosphate (R00618, EC 3.6.1.28). Catalysed by thiamine-triphosphatase: THTPA (306653338).
